S-adenosylmethioninamine biosynthesis in Fontimonas thermophila

Class: Amine and polyamine biosynthesis. Proteins placed by automatic annotation (unreviewed entries).

Sub-pathway: S-adenosylmethioninamine from S-adenosyl-L-methionine
Step 1 of 1: adenosylmethionine decarboxylase (EC 4.1.1.50). Genes: speD (SAMN04488120_105172, A0A1I2J2F9)
  S-adenosyl-L-methionine + H(+) = S-adenosyl 3-(methylsulfanyl)propylamine + CO2 [RHEA:15981]
